Glycosylphosphatidylinositol-anchor biosynthesis in Streptomyces harbinensis

Class: Glycolipid biosynthesis. Proteins placed by automatic annotation (unreviewed entries).

Other members. Genes: SAMN05444716_107191 (A0A1I6V8S8)
